Organism: Lysobacter antibioticus. Proteins placed by automatic annotation (unreviewed entries).

Member: phosphatidylglycerol--prolipoprotein diacylglyceryl transferase (EC 2.5.1.145). Genes: lgt (LA76x_4047, A0A0S2FF50)
  L-cysteinyl-[prolipoprotein] + a 1,2-diacyl-sn-glycero-3-phospho-(1'-sn-glycerol) = an S-1,2-diacyl-sn-glyceryl-L-cysteinyl-[prolipoprotein] + sn-glycerol 1-phosphate + H(+) [RHEA:56712]

Pathway: lipoprotein biosynthesis (diacylglyceryl transfer) (protein modification) in Lysobacter antibioticus.
